7,8-dihydroneopterin triphosphate biosynthesis in Kitasatospora atroaurantiaca

Class: Cofactor biosynthesis. Proteins placed by automatic annotation (unreviewed entries).

Sub-pathway: 7,8-dihydroneopterin triphosphate from GTP
Step 1 of 1: GTP cyclohydrolase I (EC 3.5.4.16). Genes: folE (FB465_0470, A0A561EIX5), folE (FB465_4063, A0A561ETM4)
  GTP + H2O = 7,8-dihydroneopterin 3'-triphosphate + formate + H(+) [RHEA:17473]
